Cysteine and methionine metabolism - Bifidobacterium breve ACS-071-V-Sch8b
KEGG pathway bbv00270
Organism: Bifidobacterium breve ACS-071-V-Sch8b (Prokaryotes > Bacteria > Actinomycetota > Bifidobacterium)
Genes are placed on KEGG's reference pathway by orthology. The organism may not use every step.
Class: Metabolism > Amino acid metabolism

Methionine biosynthesis, aspartate => homoserine => methionine (module M00017, partly present)
1. L-Aspartate => 4-Phospho-L-aspartate. Reaction R00480. No gene is listed for this step.
2. 4-Phospho-L-aspartate => L-Aspartate 4-semialdehyde. L-Aspartate 4-semialdehyde + Orthophosphate + NADP+ <=> 4-Phospho-L-aspartate + NADPH + H+ (R02291, EC 1.2.1.11). Catalysed by aspartate-semialdehyde dehydrogenase: asd (HMPREF9228_0157).
3. L-Aspartate 4-semialdehyde <=> L-Homoserine. L-Homoserine + NAD+ <=> L-Aspartate 4-semialdehyde + NADH + H+ (R01773, EC 1.1.1.3). Catalysed by homoserine dehydrogenase: HMPREF9228_1831. Alternatively: L-Homoserine + NADP+ <=> L-Aspartate 4-semialdehyde + NADPH + H+ (R01775, EC 1.1.1.3). Catalysed by homoserine dehydrogenase: HMPREF9228_1831.
4. L-Homoserine <=> O-Succinyl-L-homoserine. Succinyl-CoA + L-Homoserine <=> CoA + O-Succinyl-L-homoserine (R01777, EC 2.3.1.46). Catalysed by homoserine O-succinyltransferase/O-acetyltransferase: metA (HMPREF9228_0321).
5. O-Succinyl-L-homoserine => L-Cystathionine. O-Succinyl-L-homoserine + L-Cysteine <=> L-Cystathionine + Succinate (R03260, EC 2.5.1.48). Catalysed by cystathionine gamma-synthase: HMPREF9228_1357.
6. From the product of step 3: L-Homoserine => O-Phospho-L-homoserine. ATP + L-Homoserine <=> ADP + O-Phospho-L-homoserine (R01771, EC 2.7.1.39). Catalysed by homoserine kinase: thrB (HMPREF9228_1830).
7. O-Phospho-L-homoserine => L-Cystathionine. Reaction R13363. No gene is listed for this step.
8. L-Cystathionine => L-Homocysteine. L-Cystathionine + H2O <=> L-Homocysteine + Ammonia + Pyruvate (R01286, EC 4.4.1.13). Catalysed by cysteine-S-conjugate beta-lyase: HMPREF9228_1230; cysteine-S-conjugate beta-lyase: HMPREF9228_1053.
9. L-Homocysteine => L-Methionine. 5-Methyltetrahydropteroyltri-L-glutamate + L-Homocysteine <=> Tetrahydropteroyltri-L-glutamate + L-Methionine (R04405, EC 2.1.1.14). Catalysed by 5-methyltetrahydropteroyltriglutamate--homocysteine methyltransferase: metE (HMPREF9228_0898).

Methionine degradation (module M00035, partly present)
1. L-Methionine => S-Adenosyl-L-methionine. Orthophosphate + Diphosphate + S-Adenosyl-L-methionine <=> ATP + L-Methionine + H2O (R00177, EC 2.5.1.6). Catalysed by S-adenosylmethionine synthetase: metK (HMPREF9228_0472).
2. S-Adenosyl-L-methionine => S-Adenosyl-L-homocysteine. S-Adenosyl-L-methionine + DNA cytosine <=> S-Adenosyl-L-homocysteine + 5-Methylcytosine in DNA (R04858, EC 2.1.1.37). Catalysed by DNA (cytosine-5)-methyltransferase 1: dcm (HMPREF9228_0227).
3. S-Adenosyl-L-homocysteine => L-Homocysteine. Reaction R00192. No gene is listed for this step.
4. L-Serine + L-Homocysteine => L-Cystathionine. L-Serine + L-Homocysteine <=> L-Cystathionine + H2O (R01290, EC 4.2.1.22). Catalysed by cystathionine beta-synthase: HMPREF9228_1358.

Cysteine biosynthesis, methionine => cysteine (module M00609, partly present)
1. L-Methionine => S-Adenosyl-L-methionine. Reaction R00177 (metK), as in step 1 of module M00035.
2. S-Adenosyl-L-methionine => S-Adenosyl-L-homocysteine. Reaction R10404. No gene is listed for this step.
3. S-Adenosyl-L-homocysteine => S-Ribosyl-L-homocysteine. S-Adenosyl-L-homocysteine + H2O <=> S-Ribosyl-L-homocysteine + Adenine (R00194, EC 3.2.2.9). Catalysed by adenosylhomocysteine nucleosidase: mtnN (HMPREF9228_1753).
4. S-Ribosyl-L-homocysteine => L-Homocysteine. S-Ribosyl-L-homocysteine <=> (S)-4,5-Dihydroxypentane-2,3-dione + L-Homocysteine (R01291, EC 4.4.1.21). Catalysed by S-ribosylhomocysteine lyase: luxS (HMPREF9228_1355).
5. L-Homocysteine => L-Cystathionine. Reaction R10305. No gene is listed for this step.
6. L-Cystathionine <=> L-Cysteine. Reaction R01001. No gene is listed for this step.

Further reactions
* 5'-Methylthioadenosine => 5-Methylthio-D-ribose. 5'-Methylthioadenosine + H2O <=> Adenine + 5-Methylthio-D-ribose (R01401, EC 3.2.2.9). Catalysed by adenosylhomocysteine nucleosidase: mtnN.
* 5'-Methylthioadenosine => S-Methyl-5-thio-D-ribose 1-phosphate. 5'-Methylthioadenosine + Orthophosphate <=> Adenine + S-Methyl-5-thio-D-ribose 1-phosphate (R01402, EC 2.4.2.28). Catalysed by purine-nucleoside/S-methyl-5'-thioadenosine phosphorylase / adenosine deaminase: HMPREF9228_1771.
* Methanethiol => L-Methionine. O-Acetyl-L-homoserine + Methanethiol <=> L-Methionine + Acetate (R00651, EC 2.5.1.49). Catalysed by O-acetylhomoserine (thiol)-lyase: HMPREF9228_1042.
* L-Homoserine => O-Acetyl-L-homoserine. Acetyl-CoA + L-Homoserine <=> CoA + O-Acetyl-L-homoserine (R01776, EC 2.3.1.31). Catalysed by homoserine O-succinyltransferase/O-acetyltransferase: metA.
* O-Acetyl-L-homoserine => L-Homocysteine. O-Acetyl-L-homoserine + Hydrogen sulfide <=> L-Homocysteine + Acetate (R01287, EC 2.5.1.49). Catalysed by O-acetylhomoserine (thiol)-lyase: HMPREF9228_1042.
* O-Acetyl-L-homoserine => L-Homocysteine. O-Acetyl-L-homoserine + Thiosulfate + Thioredoxin + H+ <=> L-Homocysteine + Sulfite + Thioredoxin disulfide + Acetate (R02026). Catalysed by cystathionine gamma-synthase: HMPREF9228_1357; O-acetylhomoserine (thiol)-lyase: HMPREF9228_1042.
* O-Acetyl-L-homoserine => L-Cystathionine. O-Acetyl-L-homoserine + L-Cysteine <=> L-Cystathionine + Acetate (R03217, EC 2.5.1.48). Catalysed by cystathionine gamma-synthase: HMPREF9228_1357.
* O-Succinyl-L-homoserine => 2-Oxobutanoate. O-Succinyl-L-homoserine + H2O <=> 2-Oxobutanoate + Succinate + Ammonia (R00999, EC 2.5.1.48). Catalysed by cystathionine gamma-synthase: HMPREF9228_1357.
* 2-Oxobutanoate <=> (S)-2-Aminobutanoate. (S)-2-Aminobutanoate + 2-Oxoglutarate <=> 2-Oxobutanoate + L-Glutamate (R10991, EC 2.6.1.42). Catalysed by branched-chain amino acid aminotransferase: ilvE (HMPREF9228_0935).
* (S)-2-Aminobutanoate => gamma-L-Glutamyl-L-2-aminobutyrate. ATP + L-Glutamate + (S)-2-Aminobutanoate <=> ADP + Orthophosphate + gamma-L-Glutamyl-L-2-aminobutyrate (R10993, EC 6.3.2.2). Catalysed by glutamate---cysteine ligase: HMPREF9228_1489.
* O-Succinyl-L-homoserine => L-Homocysteine. O-Succinyl-L-homoserine + Hydrogen sulfide <=> L-Homocysteine + Succinate (R01288, EC 2.5.1.48). Catalysed by cystathionine gamma-synthase: HMPREF9228_1357.
* L-Cysteine <=> Pyruvate. L-Cysteine + H2O <=> Hydrogen sulfide + Pyruvate + Ammonia (R00782, EC 4.4.1.13). Catalysed by cysteine-S-conjugate beta-lyase: HMPREF9228_1230; cysteine-S-conjugate beta-lyase: HMPREF9228_1053.
* 3-Sulfino-L-alanine => 3-Sulfinylpyruvate. 3-Sulfino-L-alanine + 2-Oxoglutarate <=> 3-Sulfinylpyruvate + L-Glutamate (R02619, EC 2.6.1.1). Catalysed by aspartate aminotransferase: HMPREF9228_1810; aspartate aminotransferase: HMPREF9228_0875.
* Mercaptopyruvate => 3-Mercaptolactate. 3-Mercaptolactate + NAD+ <=> Mercaptopyruvate + NADH + H+ (R03104, EC 1.1.1.27). Catalysed by L-lactate dehydrogenase: HMPREF9228_0865, HMPREF9228_0596.
* L-Cysteine <=> Mercaptopyruvate. L-Cysteine + 2-Oxoglutarate <=> Mercaptopyruvate + Glutamate (R00896, EC 2.6.1.1). Catalysed by aspartate aminotransferase: HMPREF9228_1810; aspartate aminotransferase: HMPREF9228_0875.
* L-Cysteate <=> 3-Sulfopyruvate. L-Cysteate + 2-Oxoglutarate <=> 3-Sulfopyruvate + L-Glutamate (R02433, EC 2.6.1.1). Catalysed by aspartate aminotransferase: HMPREF9228_1810; aspartate aminotransferase: HMPREF9228_0875.
* L-Cystine => Thiocysteine. L-Cystine + H2O <=> Pyruvate + Ammonia + Thiocysteine (R02408, EC 4.4.1.13). Catalysed by cysteine-S-conjugate beta-lyase: HMPREF9228_1230; cysteine-S-conjugate beta-lyase: HMPREF9228_1053.
* L-Serine => Dehydroalanine. L-Serine <=> Dehydroalanine + H2O (R00590, EC 4.3.1.17). Catalysed by L-serine dehydratase: HMPREF9228_1129.
* O-Phospho-L-serine <=> 3-Phosphonooxypyruvate. O-Phospho-L-serine + 2-Oxoglutarate <=> 3-Phosphonooxypyruvate + L-Glutamate (R04173, EC 2.6.1.52). Catalysed by phosphoserine aminotransferase: HMPREF9228_1620.
* 3-Phosphonooxypyruvate <=> 3-Phospho-D-glycerate. 3-Phospho-D-glycerate + NAD+ <=> 3-Phosphonooxypyruvate + NADH + H+ (R01513, EC 1.1.1.95). Catalysed by D-3-phosphoglycerate dehydrogenase / 2-oxoglutarate reductase: HMPREF9228_0601.
